A KEGG organism pathway
Organism: Cytobacillus sp. BC1816 (Prokaryotes > Bacteria > Bacilli > Cytobacillus)
The steps and any description are KEGG's general ones. This genome's genes are matched to them by orthology.
Only part of this genome's gene assignments is listed here.

[Genes]
  cysE (ACR42H_00605): serine O-acetyltransferase [K00640; EC 2.3.1.30]

The pathway described above: Exopolysaccharide biosynthesis - Cytobacillus sp. BC1816
KEGG pathway cyx00543
Class: Metabolism > Glycan biosynthesis and metabolism
